Organism: Hordeum vulgare
Source: MapMan bin assignment (PLAZA 5.0)

Genes assigned to this bin (1):
- Horvu_MOREX_4H01G483400

MapMan bin: Protein translocation > chloroplast > thylakoid membrane SRP insertion system > SRP43-SRP54 transit complex > component cpSRP43
Identifier: 23.1.7.3.1
Parent bin: Protein translocation > chloroplast > thylakoid membrane SRP insertion system > SRP43-SRP54 transit complex
